A KEGG organism pathway
Organism: Aristaeella hokkaidonensis (Prokaryotes > Bacteria > Clostridia > Aristaeella)
Genes are placed on KEGG's reference pathway by orthology. The organism may not use every step.

## Reaction sequence 1
Step 1: Acetyl-CoA <=> Acetyl phosphate. Acetyl-CoA + Orthophosphate <=> CoA + Acetyl phosphate (R00230, EC 2.3.1.8). Catalysed by putative phosphotransacetylase: JYE49_13035.
Step 2: Acetyl phosphate <=> Acetate. ATP + Acetate <=> ADP + Acetyl phosphate (R00315, EC 2.7.2.1). Catalysed by acetate kinase: JYE49_03490.

## Further reactions
Pyruvate <=> Acetyl-CoA. 2 Reduced ferredoxin + Acetyl-CoA + CO2 + 2 H+ <=> 2 Oxidized ferredoxin + Pyruvate + CoA (R01196, EC 1.2.7.1, 1.2.7.11). Catalysed by pyruvate ferredoxin oxidoreductase alpha subunit: porA (JYE49_00840); pyruvate ferredoxin oxidoreductase beta subunit: JYE49_00835; pyruvate ferredoxin oxidoreductase delta subunit: JYE49_00845; pyruvate ferredoxin oxidoreductase gamma subunit: JYE49_00850; 2-oxoglutarate/2-oxoacid ferredoxin oxidoreductase subunit alpha: JYE49_01265; 2-oxoglutarate/2-oxoacid ferredoxin oxidoreductase subunit beta: JYE49_01270; pyruvate-ferredoxin/flavodoxin oxidoreductase: nifJ (JYE49_10405).
Pyruvate <=> Acetyl-CoA. Pyruvate + CoA + Oxidized flavodoxin <=> Acetyl-CoA + CO2 + Reduced flavodoxin (R10866, EC 1.2.8.1). Catalysed by pyruvate-ferredoxin/flavodoxin oxidoreductase: nifJ.
Pyruvate <=> Phosphoenolpyruvate. ATP + Pyruvate + Orthophosphate <=> AMP + Phosphoenolpyruvate + Diphosphate (R00206, EC 2.7.9.1). Catalysed by pyruvate, orthophosphate dikinase: JYE49_04370.
Phosphoenolpyruvate => Pyruvate. ATP + Pyruvate <=> ADP + Phosphoenolpyruvate (R00200, EC 2.7.1.40). Catalysed by pyruvate kinase: pyk (JYE49_02685).
Acetate <=> Acetyl adenylate. ATP + Acetate <=> Diphosphate + Acetyl adenylate (R00316, EC 6.2.1.1). Catalysed by acetyl-CoA synthetase: JYE49_00500, JYE49_06130, JYE49_11535.
Acetyl adenylate <=> Acetyl-CoA. Acetyl adenylate + CoA <=> AMP + Acetyl-CoA (R00236, EC 6.2.1.1). Catalysed by acetyl-CoA synthetase: JYE49_00500, JYE49_06130, JYE49_11535.
(S)-Malate <=> Pyruvate. (S)-Malate + NAD+ <=> Pyruvate + CO2 + NADH + H+ (R00214, EC 1.1.1.38). Catalysed by malate dehydrogenase (oxaloacetate-decarboxylating): JYE49_11645.
Acetyl-CoA => Malonyl-CoA. ATP + Acetyl-CoA + HCO3- <=> ADP + Orthophosphate + Malonyl-CoA (R00742, EC 6.4.1.2). Catalysed by acetyl-CoA carboxylase, biotin carboxylase subunit: JYE49_06145; acetyl-CoA carboxylase carboxyl transferase subunit alpha: JYE49_06135; acetyl-CoA carboxylase carboxyl transferase subunit beta: accD (JYE49_06140); acetyl-CoA carboxylase biotin carboxyl carrier protein: accB (JYE49_06155).
Acetyl-CoA => alpha-Isopropylmalate. alpha-Isopropylmalate + CoA <=> Acetyl-CoA + 3-Methyl-2-oxobutanoic acid + H2O (R01213, EC 2.3.3.13). Catalysed by 2-isopropylmalate synthase: JYE49_04650.
(R)-Lactate <=> Pyruvate. (R)-Lactate + NAD+ <=> Pyruvate + NADH + H+ (R00704, EC 1.1.1.28). Catalysed by D-lactate dehydrogenase: JYE49_03015.
Oxaloacetate <=> Phosphoenolpyruvate. ATP + Oxaloacetate <=> ADP + Phosphoenolpyruvate + CO2 (R00341, EC 4.1.1.49). Catalysed by phosphoenolpyruvate carboxykinase (ATP): pckA (JYE49_05595).
Phosphoenolpyruvate => Pyruvate. Nucleoside triphosphate + Pyruvate <=> NDP + Phosphoenolpyruvate (R02320, EC 2.7.1.40). Catalysed by pyruvate kinase: pyk.
Oxaloacetate => Pyruvate. Oxaloacetate + 2 Sodium cation <=> Pyruvate + CO2 + 2 Sodium cation (R12212, EC 7.2.4.2). Catalysed by oxaloacetate decarboxylase (Na+ extruding) subunit alpha: JYE49_05590; carboxybiotin decarboxylase: JYE49_05575.
(S)-Malate <=> Fumarate. (S)-Malate <=> Fumarate + H2O (R01082, EC 4.2.1.2). Catalysed by fumarate hydratase, class II: fumC (JYE49_02405).
Ethanol <=> Acetaldehyde. Ethanol + NADP+ <=> Acetaldehyde + NADPH + H+ (R00746, EC 1.1.1.2). Catalysed by alcohol dehydrogenase (NADP+): JYE49_08645.
Acetaldehyde <=> Acetyl-CoA. Acetaldehyde + CoA + NAD+ <=> Acetyl-CoA + NADH + H+ (R00228, EC 1.2.1.10). Catalysed by acetaldehyde dehydrogenase / alcohol dehydrogenase: adhE (JYE49_08025).
Ethanol <=> Acetaldehyde. Ethanol + NAD+ <=> Acetaldehyde + NADH + H+ (R00754, EC 1.1.1.1). Catalysed by acetaldehyde dehydrogenase / alcohol dehydrogenase: adhE.
(R)-S-Lactoylglutathione => (R)-Lactate. (R)-S-Lactoylglutathione + H2O <=> Glutathione + (R)-Lactate (R01736, EC 3.1.2.6). Catalysed by hydroxyacylglutathione hydrolase: JYE49_03130, JYE49_13085.
(R)-S-Lactoylglutathione <=> Methylglyoxal. (R)-S-Lactoylglutathione <=> Glutathione + Methylglyoxal (R02530, EC 4.4.1.5). Catalysed by lactoylglutathione lyase: JYE49_00940, JYE49_01795.

## Compounds on the reference map, across all species
Pyruvate; Acetyl-CoA; Acetate; Oxaloacetate; Succinate; Formate; Thiamin diphosphate; Phosphoenolpyruvate; Malonyl-CoA; Acetaldehyde; Fumarate; (S)-Malate; (S)-Lactate; Acetyl phosphate; (R)-Lactate; Acetoacetyl-CoA; (S)-Lactaldehyde; Ethanol; Methylglyoxal; (R)-Lactaldehyde; (R)-2-Hydroxybutane-1,2,4-tricarboxylate; (R)-2-Ethylmalate; alpha-Isopropylmalate; Acetylenedicarboxylate; (R)-S-Lactoylglutathione; 2-Hydroxyethylenedicarboxylate; 2-(alpha-Hydroxyethyl)thiamine diphosphate; Acetyl adenylate; 2-Propylmalate; Enzyme N6-(lipoyl)lysine; Enzyme N6-(dihydrolipoyl)lysine; [Dihydrolipoyllysine-residue acetyltransferase] S-acetyldihydrolipoyllysine

This pathway is Pyruvate metabolism - Aristaeella hokkaidonensis.
KEGG pathway ahc00620
Class: Metabolism > Carbohydrate metabolism

## Modules complete in this genome
Phosphate acetyltransferase-acetate kinase pathway, acetyl-CoA => acetate (M00579)
Pyruvate oxidation, pyruvate => acetyl-CoA (M00307)

## Related pathways
Glycolysis / Gluconeogenesis; Citrate cycle (TCA cycle); Fatty acid biosynthesis; Alanine, aspartate and glutamate metabolism; Glycine, serine and threonine metabolism; Valine, leucine and isoleucine biosynthesis; Lysine biosynthesis; Glyoxylate and dicarboxylate metabolism; Propanoate metabolism; Butanoate metabolism; Nicotinate and nicotinamide metabolism
